MapMan bin: Solute transport > primary active transport > V-type ATPase complex > membrane V0 subcomplex > subunit c
Species: Amborella trichopoda
Database: MapMan bin assignment (PLAZA 5.0)
Identifier: 24.1.1.1.2
Parent bin: Solute transport > primary active transport > V-type ATPase complex > membrane V0 subcomplex

Genes assigned to this bin (3):
- ATR0083G021
- ATR0149G017
- ATR0584G102
